Receptor: PTCH2
Organism: Macaca mulatta

Ligands in cell-cell communication lists:
- DHH: listed by ConnectomeDB2025; inferred from the human pair; PMID 9811851
- IHH: listed by ConnectomeDB2025; inferred from the human pair; PMID 9811851
- SHH: listed by ConnectomeDB2025; inferred from the human pair; PMID 9811851